Tetrahydrofolate biosynthesis in Phyllobacterium myrsinacearum

Class: Cofactor biosynthesis. Proteins placed by automatic annotation (unreviewed entries).

Sub-pathway: 7,8-dihydrofolate from 2-amino-4-hydroxy-6-hydroxymethyl-7,8-dihydropteridine diphosphate and 4-aminobenzoate
Step 1 of 2: dihydropteroate synthase (EC 2.5.1.15). Genes: folP (C5750_03290, A0A2S9JXU8), FHW16_002173 (A0A839EET0)
  (7,8-dihydropterin-6-yl)methyl diphosphate + 4-aminobenzoate = 7,8-dihydropteroate + diphosphate [RHEA:19949]
Step 2 of 2: tetrahydrofolate synthase (EC 6.3.2.17). Genes: C5750_11880 (A0A2S9JJ42), FHW16_001497 (A0A839EHQ2)
  (6S)-5,6,7,8-tetrahydrofolyl-(gamma-L-Glu)(n) + L-glutamate + ATP = (6S)-5,6,7,8-tetrahydrofolyl-(gamma-L-Glu)(n+1) + ADP + phosphate + H(+) [RHEA:10580]

Sub-pathway: 5,6,7,8-tetrahydrofolate from 7,8-dihydrofolate
Step 1 of 1: dihydrofolate reductase (EC 1.5.1.3). Genes: C5750_02265 (A0A2S9JXD0), FHW16_002382 (A0A839EPV6)
  (6S)-5,6,7,8-tetrahydrofolate + NADP(+) = 7,8-dihydrofolate + NADPH + H(+) [RHEA:15009]

Not placed at a step:
Other members. Genes: folK (C5750_03295, A0A2S9JXV0), FHW16_002172 (A0A839EP76)
